Purine nucleoside salvage in Methylobacterium oryzihabitans

Class: Purine metabolism. Proteins placed by automatic annotation (unreviewed entries).

Other members. Genes: EOE48_16355 (A0A3S2YQK0)
